tRNA modification in Kluyvera intermedia NCTC12125

Genome GCF_900635475.1 (Gammaproteobacteria); 31 of 67 orthologous groups present.

- DusA, tRNA-dihydrouridine synthase (COG0042; EC 1.3.1.91): EL028_RS02270 (WP_062772312.1, 312 aa), EL028_RS15425 (WP_062778028.1, 332 aa), EL028_RS19680 (WP_062774083.1, 321 aa)
  (1) 5,6-dihydrouridine(20) in tRNA + NADP(+) = uridine(20) in tRNA + NADPH + H(+). (2) 5,6-dihydrouridine(20) in tRNA + NAD(+) = uridine(20) in tRNA + NADH + H(+)
- MiaB, tRNA A37 methylthiotransferase MiaB (COG0621; EC 2.8.4.3): EL028_RS09530 (WP_062774993.1, 437 aa), EL028_RS10310 (WP_062775164.1, 474 aa)
  N(6)-dimethylallyladenosine(37) in tRNA + (sulfur carrier)-SH + AH2 + 2 S-adenosyl-L-methionine = 2-methylsulfanyl-N(6)-dimethylallyladenosine(37) in tRNA + (sulfur carrier)-H + 5'-deoxyadenosine + L-methionine + A + S-adenosyl-L-homocysteine + 2 H(+)
- TsaB, tRNA A37 threonylcarbamoyladenosine modification protein TsaB (COG1214): EL028_RS04520 (WP_062776226.1, 231 aa)
- TsaC, tRNA A37 threonylcarbamoyladenosine synthetase subunit TsaC/SUA5/YrdC (COG0009; EC 2.7.7.87): EL028_RS19600 (WP_062779400.1, 190 aa)
  L-threonine + hydrogencarbonate + ATP = L-threonylcarbamoyladenylate + diphosphate + H2O
- TsaE, tRNA A37 threonylcarbamoyladenosine biosynthesis protein TsaE (COG0802): EL028_RS14820 (WP_062776016.1, 153 aa)
- TrmB, tRNA G46 N7-methylase TrmB (COG0220; EC 2.1.1.33): EL028_RS21120 (WP_062772881.1, 239 aa)
  guanosine(46) in tRNA + S-adenosyl-L-methionine = N(7)-methylguanosine(46) in tRNA + S-adenosyl-L-homocysteine
- TrmD, tRNA G37 N-methylase TrmD (COG0336; EC 2.1.1.228): EL028_RS00475 (WP_062779243.1, 255 aa)
  guanosine(37) in tRNA + S-adenosyl-L-methionine = N(1)-methylguanosine(37) in tRNA + S-adenosyl-L-homocysteine + H(+)
- MnmE, tRNA U34 5-carboxymethylaminomethyl modifying GTPase MnmE/TrmE (COG0486): EL028_RS17080 (WP_126440941.1, 454 aa)
- PcnB, tRNA nucleotidyltransferase/poly(A) polymerase (COG0617; EC 2.7.7.72): EL028_RS12905 (WP_164717446.1, 465 aa), EL028_RS20560 (WP_062776320.1, 413 aa)
  a tRNA precursor + 2 CTP + ATP = a tRNA with a 3' CCA end + 3 diphosphate
- QueC, 7-cyano-7-deazaguanine synthase (queuosine biosynthesis) (COG0603; EC 6.3.4.20): EL028_RS11525 (WP_062773861.1, 231 aa)
  7-carboxy-7-carbaguanine + NH4(+) + 2 ATP = 7-cyano-7-carbaguanine + 2 AMP + 2 diphosphate + 2 H(+)
- QueD, 6-pyruvoyl-tetrahydropterin synthase (COG0720; EC 4.1.2.50): EL028_RS22260 (WP_164717433.1, 121 aa)
  7,8-dihydroneopterin 3'-triphosphate + H2O = 6-carboxy-5,6,7,8-tetrahydropterin + triphosphate + acetaldehyde + 2 H(+)
- QueE, 7-carboxy-7-deazaguanine synthase NrdG/QueE (COG0602; EC:4.3.99.3): EL028_RS14285 (WP_062777791.1, 154 aa), EL028_RS22250 (WP_062775560.1, 223 aa)
  6-carboxy-5,6,7,8-tetrahydropterin + H(+) = 7-carboxy-7-carbaguanine + NH4(+)
- QueFC, NADPH-dependent 7-cyano-7-deazaguanine reductase QueF, C-terminal domain (COG0780; EC 1.7.1.13): EL028_RS22170 (WP_062775526.1, 281 aa)
  7-aminomethyl-7-carbaguanine + 2 NADP(+) = 7-cyano-7-carbaguanine + 2 NADPH + 3 H(+)
- QueG, Epoxyqueuosine reductase QueG (queuosine biosynthesis) (COG1600; EC 1.17.99.6): EL028_RS14830 (WP_062776012.1, 379 aa)
  epoxyqueuosine(34) in tRNA + AH2 = queuosine(34) in tRNA + A + H2O
- SelU, tRNA 2-selenouridine synthase SelU, contains rhodanese domain (COG2603; EC 2.5.1.-): EL028_RS11185 (WP_062776951.1, 363 aa)
- SpoU, tRNA G18 (ribose-2'-O)-methylase SpoU (COG0566; EC 2.1.1.34): EL028_RS17655 (WP_062775890.1, 229 aa)
  guanosine(18) in tRNA + S-adenosyl-L-methionine = 2'-O-methylguanosine(18) in tRNA + S-adenosyl-L-homocysteine + H(+)
- RluF, tRNA(Tyr)-35 pseudouridylate synthase RluF (COG1187): EL028_RS02085 (WP_062772414.1, 235 aa), EL028_RS07260 (WP_062774641.1, 301 aa), EL028_RS07840 (WP_062774828.1, 215 aa), EL028_RS15615 (WP_062779373.1, 290 aa)
- Tgt, Queuine/archaeosine tRNA-ribosyltransferase (COG0343; EC 2.4.2.29): EL028_RS11735 (WP_062773929.1, 375 aa)
  7-aminomethyl-7-carbaguanine + guanosine(34) in tRNA = 7-aminomethyl-7-carbaguanosine(34) in tRNA + guanine
- TilS, tRNA(Ile)-lysidine synthase TilS/MesJ or tRNA-C32 2-thiocytidine synthase TtcA (COG0037; EC 6.3.4.19;EC 2.8.1.-): EL028_RS06980 (WP_062777644.1, 311 aa), EL028_RS12655 (WP_073971070.1, 435 aa)
  cytidine(34) in tRNA(Ile2) + L-lysine + ATP = lysidine(34) in tRNA(Ile2) + AMP + diphosphate + H(+)
- TmcA, tRNA(Met) C34 N-acetyltransferase TmcA (COG1444; EC 2.3.1.193): EL028_RS01115 (WP_062774434.1, 666 aa)
  cytidine(34) in elongator tRNA(Met) + acetyl-CoA + ATP + H2O = N(4)-acetylcytidine(34) in elongator tRNA(Met) + ADP + phosphate + CoA + H(+)
- Trm4, tRNA-C34 or C48 C5-methylase Trm4/Trm9 (COG0144; EC:2.1.1.229;EC 2.1.1.-): EL028_RS19570 (WP_062779411.1, 429 aa)
  5-(carboxymethyl)uridine(34) in tRNA + S-adenosyl-L-methionine = 5-(2-methoxy-2-oxoethyl)uridine(34) in tRNA + S-adenosyl-L-homocysteine
- Trm7, tRNA-C32/G34 (ribose-2'-O)-methylase Trm7 (COG0293; EC 2.1.1.205): EL028_RS20040 (WP_062774188.1, 209 aa)
  cytidine(32)/guanosine(34) in tRNA + 2 S-adenosyl-L-methionine = 2'-O-methylcytidine(32)/2'-O-methylguanosine(34) in tRNA + 2 S-adenosyl-L-homocysteine + 2 H(+)
- TrmA, tRNA/tmRNA/rRNA uracil-C5-methylase, TrmA/RlmC/RlmD family (COG2265; EC 2.1.1.35;EC 2.1.1.189;EC 2.1.1.190): EL028_RS09390 (WP_062775038.1, 375 aa), EL028_RS16400 (WP_062776604.1, 366 aa), EL028_RS22225 (WP_062775494.1, 432 aa)
  uridine(54) in tRNA + S-adenosyl-L-methionine = 5-methyluridine(54) in tRNA + S-adenosyl-L-homocysteine + H(+); uridine(747) in 23S rRNA + S-adenosyl-L-methionine = 5-methyluridine(747) in 23S rRNA + S-adenosyl-L-homocysteine + H(+); uridine(1939) in 23S rRNA + S-adenosyl-L-methionine = 5-methyluridine(1939) in 23S rRNA + S-adenosyl-L-homocysteine + H(+)
- TrmJ, tRNA-C32,U32 (ribose-2'-O)-methylase TrmJ or a related methyltransferase (COG0565; EC 2.1.1.200): EL028_RS00800 (WP_062774547.1, 244 aa), EL028_RS13675 (WP_062771669.1, 228 aa)
  (1) cytidine(32) in tRNA + S-adenosyl-L-methionine = 2'-O-methylcytidine(32) in tRNA + S-adenosyl-L-homocysteine + H(+). (2) uridine(32) in tRNA + S-adenosyl-L-methionine = 2'-O-methyluridine(32) in tRNA + S-adenosyl-L-homocysteine + H(+)
- Dcm, tRNA-C38 C5-methylase DNMT2/TRDMT1 (COG0270; EC 2.1.1.204): EL028_RS14110 (WP_062777842.1, 417 aa)
  cytidine(38) in tRNA + S-adenosyl-L-methionine = 5-methylcytidine(38) in tRNA + S-adenosyl-L-homocysteine + H(+)
- CmoM, tRNA-U34 5-carboxymethoxyuridine methylase CmoM (COG2227; EC:2.1.1.-): EL028_RS01940 (WP_062772490.1, 242 aa)
- TapT, tRNA-U47 aminocarboxypropyltransferase TapT (COG1187; EC:2.5.1.25): EL028_RS02085 (WP_062772414.1, 235 aa), EL028_RS07260 (WP_062774641.1, 301 aa), EL028_RS07840 (WP_062774828.1, 215 aa), EL028_RS15615 (WP_062779373.1, 290 aa)
  a uridine in tRNA + S-adenosyl-L-methionine = a 3-[(3S)-3-amino-3-carboxypropyl]uridine in tRNA + S-methyl-5'-thioadenosine + H(+)
- TrmN6, tRNA1(Val) A37 N6-methylase TrmN6 (COG4123; EC 2.1.1.223): EL028_RS00630 (WP_062774599.1, 246 aa)
  adenosine(37) in tRNA1(Val) + S-adenosyl-L-methionine = N(6)-methyladenosine(37) in tRNA1(Val) + S-adenosyl-L-homocysteine + H(+)
- TrmO, tRNA (Thr-GGU) A37 N6-methylase (COG1720; EC 2.1.1.-): EL028_RS12620 (WP_062772241.1, 235 aa)
- Trm14, tRNA-G6 N2-methylase Trm14 (COG0116; EC 2.1.1.256): EL028_RS08965 (WP_062777515.1, 701 aa)
  guanosine(6) in tRNA + S-adenosyl-L-methionine = N(2)-methylguanosine(6) in tRNA + S-adenosyl-L-homocysteine + H(+)
- TruA, tRNA-U38,U39,U40 pseudouridine synthase TruA (COG0101; EC 5.4.99.12): EL028_RS01565 (WP_062772693.1, 270 aa)
  uridine(38/39/40) in tRNA = pseudouridine(38/39/40) in tRNA
Not found in this genome: MiaA (COG0324), MiaE (COG4445), TsaD (COG0533), TcdA (COG1179), Bud32 (COG3642), Pcc1 (COG2892), Trm11 (COG1041), MnmA (COG0482), MnmC (COG4121), MnmG (COG0445), QueA (COG0809), CCA1 (COG1746), Cgi121 (COG1617), Gcd14 (COG2519), Pus10 (COG1258), SEN2 (COG1676), TadA (COG0590), Tan1 (COG1818), Thg1 (COG4021), TiaS (COG1571), TmcAL (COG1323), Trl1 (COG5324), Trm5 (COG2520), TrmFO (COG1206), CmoB (COG0500), TrmK (COG2384), TrmL (COG0219), TrmR (COG4122), TrmY (COG1901), Trm1 (COG1867), Trm10 (COG2419), TruB (COG0130), TruD (COG0585), Tyw1 (COG0731), Tyw3 (COG1590),  (COG2117)
